UDP-alpha-D-xylose biosynthesis in Mycolicibacterium elephantis DSM 44368

Class: Nucleotide-sugar biosynthesis. Proteins placed by automatic annotation (unreviewed entries).

Other members. Genes: MELE44368_22525 (A0A439DSA1)
